EMBL GEMs Agromyces aureus AR33: Fatty Acid Degradation
Organism: Agromyces aureus AR33
3 reactions and 6 genes.
The model file names no subsystems; reactions are grouped by the subsystem or pathway that their identifiers have in BiGG, VMH, KEGG or MetaCyc, so a group may be only a fragment of its pathway.

- Crotonoyl-CoA + H+ + NADH => Butanoyl-CoA + NAD+ in the cytosol. Acyl-CoA dehydrogenase (butanoyl-CoA) (EC 1.3.99.2), encoded by WP_067874587.1 or WP_067877708.1.
- H+ + Trans-Hex-2-enoyl-CoA + NADH => Hexanoyl-CoA (n-C6:0CoA) + NAD+ in the cytosol. Acyl-CoA dehydrogenase (hexanoyl-CoA) (EC 1.3.1.44), encoded by WP_067877708.1.
- ATP + CoA + Tetradecanoate (n-C14:0) => AMP + Diphosphate + Tetradecanoyl-CoA (n-C14:0CoA) in the cytosol. Fatty acid  CoA ligase  tetradecanoate, encoded by WP_067874740.1 or WP_067875334.1 or WP_067879420.1 or WP_084003323.1.